Organism: Ananas comosus
Source: MapMan bin assignment (PLAZA 5.0)

Genes assigned to this bin (2):
- Aco007248
- LOC109720741 (probable glycerol-3-phosphate dehydrogenase [NAD(+)] 1, cytosolic)

MapMan bin: Lipid metabolism > lipid degradation > glycerol metabolism > NAD-dependent glycerol-3-phosphate dehydrogenase
Identifier: 5.7.4.3
Parent bin: Lipid metabolism > lipid degradation > glycerol metabolism
